pyrimidine nucleobases salvage I

Organism: Brachypodium distachyon
Source: BrachypodiumCyc table of 20230103 (computationally predicted pathway/genome database)

Identifier: PWY-7183
Synonyms: uracil salvage
Pathway class: Pyrimidine Nucleotide Salvage
Part of: superpathway of pyrimidine nucleobases salvage; superpathway of pyrimidine ribonucleosides salvage
Linked pathways: UMP -> UTP and CTP de novo biosynthesis
Evidence in the reference record: experimental

Summary (from the reference record of this pathway):
General Background The essential ribonucleoside triphosphates (UTP and CTP) can be synthesized either de novo (see superpathway of pyrimidine ribonucleotides de novo biosynthesis) or by utilizing free pyrimidine bases (uracil and cytosine) or their nucleosides (uridine and cytidine) by importing them from the environment. Both free bases and nucleosides can be imported into the cell by specialized transporters [PMID 8982282, 22616996, 22857534]. On the other hand, nucleotides (which are phosphorylated) can not be imported due to their negative charge, and thus can not be salvaged from the environment. Salvage is very important for many types of organisms and cells. Studies with the plant Arabidopsis thaliana showed that uracil salvage is necessary for early development [PMID 19563437] and that uridine salvage plays a crucial role in photoassimilate allocation and partioning [PMID 21828290]. The inability to salvage uracil caused a light-dependent dramatic pale-green to albino phenotype, dwarfism and the inability to produce viable progeny in loss-of-function mutants [PMID 19563437]. In mammals it is generally accepted that only the liver and kidney maintain de novo pyrimidine and purine synthesis, and supply other tissues and organs, including the brain, with pyrimidine nucleosides (mainly uridine) and purine nucleosides and bases for nucleotide synthesis [PMID 11782482, 15772079, 16769123]. Any of the pyrimidine bases and pyrimidine nucleosides can in theory serve as a total source of pyrimidine for ribonucleoside triphosphates biosynthesis (and subsequently for deoxyribonucleoside triphosphates synthesis). It is well documented that yeast prefer to salvage nucleobases, while animals prefer the salvage of nucleosides. About This Pathway The key enzyme in the salvage of the pyrimidine nucleobase uracil is uracil phosphoribosyltransferase (UPRT) (EC 2.4.2.9), which transfers a phosphoribosyl group from 5-phospho-α-D-ribose 1-diphosphate (PRPP) to uracil, generating UMP in a single step. The enzyme is found in archaea, bacteria, lower eukaryotes and plants [PMID 16660311, 216696, 2189783, 8856065, 11773618, 14658380]. This pathway was shown to be the major route for uracil salvage in potato tubers [PMID 12244448]. Mammals lack the enzyme, and thereby are unable to perform the one-step salvage of uracil [PMID 15685165] and are limited to recycling pyrimidine nucleosides via uridine kinases (see pyrimidine ribonucleosides salvage I). Some archaea, bacteria and lower eukaryotes that possess the enzyme cytosine deaminase (EC 3.5.4.1) are also able to salvage exogenously supplied cytosine by converting it to uracil (see pyrimidine nucleobases salvage II).

Steps:
1. 5-phospho-α-D-ribose 1-diphosphate + uracil => diphosphate + UMP (EC 2.4.2.9; URACIL-PRIBOSYLTRANS-RXN)
   enzyme: uracil phosphoribosyltransferase, encoded by Bradi2g23490, Bradi2g30510, Bradi3g10140, Bradi3g41130, Bradi4g34600, Bradi4g38030

Genes (6): Bradi2g23490, Bradi2g30510, Bradi3g10140, Bradi3g41130, Bradi4g34600, Bradi4g38030
